MapMan bin: Cytoskeleton organisation > microtubular network > microtubule Tubulin heterodimer formation > Augmin gamma-Tubulin Ring Complex recruiting complex > component AUG3
Species: Actinidia chinensis
Database: MapMan bin assignment (PLAZA 5.0)
Identifier: 20.1.2.2.3
Parent bin: Cytoskeleton organisation > microtubular network > microtubule Tubulin heterodimer formation > Augmin gamma-Tubulin Ring Complex recruiting complex

Genes assigned to this bin (1):
- Actinidia34548
